Pathway: Integrated stress response (ISR) signaling pathway - Marinomonas sp. MWYL1
KEGG pathway mmw04156
Organism: Marinomonas sp. MWYL1 (Prokaryotes > Bacteria > other Gammaproteobacteria > Marinomonas)
Projected from a reference pathway through KEGG orthologs, so not all of it need apply to this organism.
Class: Cellular Processes > Cell growth and death

## Genes
- Mmwyl1_2370: heat shock protein Hsp90 [K04079]
- Mmwyl1_R0003: tRNA-Met [K14230]
- Mmwyl1_R0018: tRNA-Met [K14230]
- Mmwyl1_R0019: tRNA-Met [K14230]
- Mmwyl1_R0020: tRNA-Met [K14230]
- Mmwyl1_R0021: tRNA-Met [K14230]
- Mmwyl1_R0022: tRNA-Met [K14230]
- Mmwyl1_R0023: tRNA-Met [K14230]
- Mmwyl1_R0071: tRNA-Met [K14230]
- Mmwyl1_R0073: tRNA-Met [K14230]
- Mmwyl1_3964: chaperone protein DnaK [K04043]
- Mmwyl1_2037: chaperonin GroEL [K04077; EC 5.6.1.7]
